Thymidylate biosynthesis in Desulfocurvibacter africanus sub africanus Walvis Bay

Genome GCF_000212675.2 (Thermodesulfobacteriota); 4 of 7 orthologous groups present.

- NrdD, Anaerobic ribonucleoside-triphosphate reductase (COG1328; EC 1.1.98.6): DESAF_RS07130 (WP_237707739.1, 666 aa)
  a ribonucleoside 5'-triphosphate + formate + H(+) = a 2'-deoxyribonucleoside 5'-triphosphate + CO2 + H2O
- Dut, dUTP pyrophosphatase (dUTPase) (COG0756; EC 3.6.1.23): DESAF_RS00780 (WP_014258385.1, 162 aa)
  dUTP + H2O = dUMP + diphosphate + H(+)
- ThyX, Thymidylate synthase, FAD-dependent (COG1351; EC 2.1.1.148): DESAF_RS00015 (WP_014258251.1, 221 aa)
  dUMP + (6R)-5,10-methylene-5,6,7,8-tetrahydrofolate + NADPH + H(+) = dTMP + (6S)-5,6,7,8-tetrahydrofolate + NADP(+)
- Tmk, Thymidylate kinase (COG0125; EC 2.7.4.9): DESAF_RS11960 (WP_014260411.1, 220 aa)
  dTMP + ATP = dTDP + ADP
Not found in this genome: Dcd (COG0717), Dut2 (COG4508), ThyA (COG0207)
